Glutathione metabolism in Cohnella massiliensis
Subsystem of 1816691.3 (emmamglass/ProbioticsAndWomensHealth), a genome-scale metabolic model of Cohnella massiliensis. It holds 11 reactions and 14 genes.
The model file names no subsystems; reactions are grouped by the subsystem or pathway that their identifiers have in BiGG, VMH, KEGG or MetaCyc, so a group may be only a fragment of its pathway.
The model names genes by KEGG entries, such as coh:EAV92_02050. These are probably homologs, not this organism's own genes.

1. Isocitrate Dehydrogenase (Nadp+) (rxn33806_c), EC 1.1.1.42
   NADP + Isocitrate -> NADPH + CO2 + 2-Oxoglutarate  (cytosol)
   Genes: coh:EAV92_02050

2. (5-Glutamyl)-peptide:amino-acid 5-glutamyltransferase (rxn11997_c), EC 2.3.2.2
   R-S-Glutathione + H2O <-> R-S-Cysteinylglycine + L-Glutamate  (cytosol)
   Genes: hpaz:K756_11830 or far:ABE41_018695 or pcx:LPB68_13685

3. Glutathione Gamma-Glutamylaminopeptidase (rxn33431_c), EC 2.3.2.2, 3.4.19.13
   H2O + GSH <-> L-Glutamate + Cys-Gly  (cytosol)
   Genes: hpaz:K756_11830 or far:ABE41_018695 or pcx:LPB68_13685

4. Gamma-Glutamylcysteine Synthetase (rxn27893_c), EC 6.3.2.2
   ATP + L-Glutamate + L-Cysteine -> ADP + Phosphate + H+ + gamma-Glutamylcysteine  (cytosol)
   Genes: fre:Franean1_2292

5. (5-L-Glutamyl)-L-amino-acid 5-glutamyltransferase (cyclizing) (rxn01981_c), EC 2.3.2.4
   gamma-Glutamylcysteine -> 5-Oxoproline + L-Cysteine  (cytosol)
   Genes: cct:CC1_08810

6. L-cysteinylglycine dipeptidase (rxn32991_c), EC 3.4.11.1, 3.4.11.2, 3.4.11.23
   Cys-Gly + H2O <-> Glycine + L-Cysteine  (cytosol)
   Genes: asx:CDL62_03600 or mhk:DFR87_05300 or gem:GM21_0857

7. Cytosol Aminopeptidase (rxn31689_c), EC 3.4.11.1, 3.4.11.2, 3.4.11.23
   R-S-Cysteinylglycine + H2O <-> R-S-Alanine + Glycine  (cytosol)
   Genes: asx:CDL62_03600 or mhk:DFR87_05300 or gem:GM21_0857

8. (5-L-Glutamyl)-L-amino-acid 5-glutamyltransferase (cyclizing) (rxn06472_c), EC 2.3.2.4
   (5-L-Glutamyl)-L-amino acid <-> L-Amino acid + 5-Oxoproline  (cytosol)
   Genes: cct:CC1_08810

9. Glutathione:L-Amino-Acid 5-Glutamyltransferase (rxn05952_c), EC 2.3.2.2
   GSH + L-Amino acid <-> (5-L-Glutamyl)-L-amino acid + Cys-Gly  (cytosol)
   Genes: hpaz:K756_11830 or far:ABE41_018695 or pcx:LPB68_13685

10. GLUTATHIONE PEROXIDASE 6 (rxn33349_c), EC 1.11.1.9
   H2O2 + 2 GSH -> 2 H2O + Oxidized glutathione  (cytosol)
   Genes: pswu:SY83_10175 or paej:H70737_17905 or bce:BC2114 or ptl:AOT13_12015

11. S-adenosylmethioninamine:cadaverine 3-aminopropyltransferase (rxn12049_c), EC 2.5.1.16
   Cadaverine + S-Adenosylmethioninamine <-> Aminopropylcadaverine + H+ + 5-Methylthioadenosine  (cytosol)
   Genes: coh:EAV92_20275

Genes: asx:CDL62_03600, mhk:DFR87_05300, gem:GM21_0857, cct:CC1_08810, coh:EAV92_02050, hpaz:K756_11830, far:ABE41_018695, pcx:LPB68_13685, pswu:SY83_10175, paej:H70737_17905, bce:BC2114, ptl:AOT13_12015, fre:Franean1_2292, coh:EAV92_20275